A KEGG organism pathway
Organism: Rhinopithecus bieti (black snub-nosed monkey) (Eukaryotes > Animals > Mammals > Primates)
Derived from the reference map by orthology, which does not show that the pathway is active here.

[Interactions and regulation (reference wiring, genes placed by orthology)]
- Retinoate/9-cis-Retinoic acid has lost its interaction with the complex of RARB + RXRA/RXRB/RXRG.
- The complex of RASSF1 + RASSF5 has lost its interaction with STK4.
- CDKN2A has lost its interaction with the complex of CDK4/CDK6 + CCND1.
- The complex of CDK4/CDK6 + CCND1 phosphorylates RB1.
- KRAS activates RASSF1, PIK3CA group (PIK3CA, PIK3CD, PIK3CB, PIK3R2, PIK3R3, PIK3R1) and BRAF/RAF1/ARAF.
- RASSF1 binds RASSF5.
- RASSF1 has lost its interaction with CCND1.
- PIK3CA group activates Phosphatidylinositol-3,4,5-trisphosphate.
- Phosphatidylinositol-3,4,5-trisphosphate activates AKT3/AKT1/AKT2.
- AKT3/AKT1/AKT2 inhibits BAD, CASP9 and FOXO3 by phosphorylation.
- BRAF/RAF1/ARAF activates MAP2K1/MAP2K2 by phosphorylation.
- MAP2K1/MAP2K2 activates MAPK3/MAPK1 by phosphorylation.
- MAPK3/MAPK1 induces expression of CCND1.
- E2F1/E2F2/E2F3 dissociates from RB1.
- EGF activates EGFR and ERBB2.
- ERBB2 activates GRB2 and PIK3CA/PIK3CD/PIK3CB.
- ERBB2 activates PLCG1/PLCG2 by phosphorylation.
- GRB2 activates SOS2/SOS1.
- SOS2/SOS1 activates HRAS/KRAS/NRAS.
- HRAS/KRAS/NRAS activates BRAF/RAF1/ARAF.
- PLCG1/PLCG2 activates Calcium cation and Diacylglycerol.
- Diacylglycerol activates PRKCA/PRKCB/PRKCG.
- PRKCA/PRKCB/PRKCG activates BRAF/RAF1/ARAF.
- Calcium cation activates PRKCA/PRKCB/PRKCG.
- PIK3CA/PIK3CD/PIK3CB activates Phosphatidylinositol-3,4,5-trisphosphate.
- EGFR activates GRB2 and PIK3CA/PIK3CD/PIK3CB.
- EGFR activates PLCG1/PLCG2 by phosphorylation.
- TGFA activates EGFR and ERBB2.
- HGF activates MET.
- MET activates GRB2 and PIK3CA/PIK3CD/PIK3CB.
- TP53 has lost its interaction with CDKN1A, GADD45B/GADD45A/GADD45G, BAX, BAK1, DDB2 and POLK.
- EML4/ALK activates PIK3CA/PIK3CD/PIK3CB and JAK3.
- EML4/ALK indirectly activates HRAS/KRAS/NRAS.
- JAK3 activates STAT3/STAT5A/108518352 [STAT5B] by phosphorylation.
- KIF5B group (KIF5B, KIF5A, KIF5C, RET) is linked to HRAS/KRAS/NRAS (relation type not given).

[Genes]
- PIK3CA (108532960): LOW QUALITY PROTEIN: phosphatidylinositol 4,5-bisphosphate 3-kinase catalytic subunit alpha isoform [K00922; EC 2.7.1.153]
- PIK3CD (108539355): phosphatidylinositol 4,5-bisphosphate 3-kinase catalytic subunit delta isoform isoform X1 [K00922; EC 2.7.1.153]
- PIK3CB (108544591): LOW QUALITY PROTEIN: phosphatidylinositol 4,5-bisphosphate 3-kinase catalytic subunit beta isoform [K00922; EC 2.7.1.153]
- PLCG1 (108519825): 1-phosphatidylinositol 4,5-bisphosphate phosphodiesterase gamma-1 isoform X1 [K01116; EC 3.1.4.11]
- FHIT (108543621): bis(5'-adenosyl)-triphosphatase isoform X1 [K01522; EC 3.6.1.29]
- CDK4 (108524397): cyclin-dependent kinase 4 [K02089; EC 2.7.11.22]
- CDK6 (108528490): cyclin-dependent kinase 6 [K02091; EC 2.7.11.22]
- BAD (108542734): bcl2-associated agonist of cell death isoform X1 [K02158]
- BAX (108523624): apoptosis regulator BAX isoform X1 [K02159]
- PIK3R2 (108534276): phosphatidylinositol 3-kinase regulatory subunit beta [K02649]
- PIK3R3 (108535636): phosphatidylinositol 3-kinase regulatory subunit gamma isoform X1 [K02649]
- PIK3R1 (108541175): phosphatidylinositol 3-kinase regulatory subunit alpha isoform X1 [K02649]
- PRKCA (108517746): protein kinase C alpha type [K02677; EC 2.7.11.13]
- HRAS (108543525): GTPase HRas isoform X1 [K02833]
- SOS2 (108513636): son of sevenless homolog 2 [K03099]
- SOS1 (108520869): son of sevenless homolog 1 [K03099]
- POLK (108513078): LOW QUALITY PROTEIN: DNA polymerase kappa [K03511; EC 2.7.7.7]
- EGF (108541026): pro-epidermal growth factor isoform X1 [K04357]
- EGFR (108522039): epidermal growth factor receptor isoform X1 [K04361; EC 2.7.10.1]
- GRB2 (108537414): growth factor receptor-bound protein 2 [K04364]
- BRAF (108541537): serine/threonine-protein kinase B-raf isoform X1 [K04365; EC 2.7.11.1]
- RAF1 (108517986): RAF proto-oncogene serine/threonine-protein kinase isoform X1 [K04366; EC 2.7.11.1]
- MAP2K1 (108514672): dual specificity mitogen-activated protein kinase kinase 1 [K04368; EC 2.7.12.2]
- MAP2K2 (108512087): dual specificity mitogen-activated protein kinase kinase 2 [K04369; EC 2.7.12.2]
- MAPK3 (108523695): mitogen-activated protein kinase 3 isoform X1 [K04371; EC 2.7.11.24]
- MAPK1 (108536070): mitogen-activated protein kinase 1 [K04371; EC 2.7.11.24]
- CASP9 (108524269): caspase-9 isoform X1 [K04399; EC 3.4.22.62]
- GADD45B (108531451): growth arrest and DNA damage-inducible protein GADD45 beta [K04402]
- GADD45A (108532870): growth arrest and DNA damage-inducible protein GADD45 alpha [K04402]
- GADD45G (108538612): growth arrest and DNA damage-inducible protein GADD45 gamma [K04402]
- STK4 (108533369): serine\/threonine-protein kinase 4 [K04411]
- TP53 (108514363): cellular tumor antigen p53 isoform X1 [K04451]
- AKT3 (108512498): RAC-gamma serine/threonine-protein kinase [K04456; EC 2.7.11.1]
- AKT1 (108521880): LOW QUALITY PROTEIN: RAC-alpha serine/threonine-protein kinase [K04456; EC 2.7.11.1]
- AKT2 (108539069): RAC-beta serine/threonine-protein kinase isoform X1 [K04456; EC 2.7.11.1]
- CCND1 (108538745): G1/S-specific cyclin-D1 [K04503]
- STAT3 (108518318): LOW QUALITY PROTEIN: signal transducer and activator of transcription 3 [K04692]
- ERBB2 (108527784): receptor tyrosine-protein kinase erbB-2 isoform X1 [K05083; EC 2.7.10.1]
- MET (108528695): LOW QUALITY PROTEIN: hepatocyte growth factor receptor [K05099; EC 2.7.10.1]
- ALK (108532772): ALK tyrosine kinase receptor [K05119; EC 2.7.10.1]
- RET (108513309): proto-oncogene tyrosine-protein kinase receptor Ret [K05126; EC 2.7.10.1]
- HGF (108536940): hepatocyte growth factor isoform X1 [K05460]
- PLCG2 (108539491): 1-phosphatidylinositol 4,5-bisphosphate phosphodiesterase gamma-2 isoform X1 [K05859; EC 3.1.4.11]
- RB1 (108530701): retinoblastoma-associated protein [K06618]
- E2F3 (108522131): transcription factor E2F3 isoform X1 [K06620]
- CDKN2A (108537054): cyclin-dependent kinase inhibitor 2A [K06621]
- CDKN1A (108528336): LOW QUALITY PROTEIN: cyclin-dependent kinase inhibitor 1 [K06625]
- KRAS (108523748): GTPase KRas isoform X1 [K07827]
- NRAS (108528122): GTPase NRas [K07828]
- RASSF5 (108535148): ras association domain-containing protein 5 isoform X1 [K08015]
- RXRA (108513168): retinoic acid receptor RXR-alpha isoform X1 [K08524]
- RXRB (108540287): retinoic acid receptor RXR-beta isoform X1 [K08525]
- RXRG (108538378): retinoic acid receptor RXR-gamma isoform X1 [K08526]
- RARB (108543072): retinoic acid receptor beta isoform X1 [K08528]
- TGFA (108524582): protransforming growth factor alpha isoform X1 [K08774]
- ARAF (108530908): serine/threonine-protein kinase A-Raf [K08845; EC 2.7.11.1]
- E2F2 (108538448): transcription factor E2F2 isoform X1 [K09389]
- FOXO3 (108533814): forkhead box protein O3 [K09408]
- RASSF1 (108526950): Ras association domain-containing protein 1 [K09850]
- DDB2 (108521962): DNA damage-binding protein 2 [K10140]
- KIF5B (108515926): LOW QUALITY PROTEIN: kinesin-1 heavy chain [K10396; EC 5.6.1.3]
- KIF5A (108519708): kinesin heavy chain [K10396; EC 5.6.1.3]
- KIF5C (108534025): kinesin heavy chain [K10396; EC 5.6.1.3]
- JAK3 (108534230): tyrosine-protein kinase JAK3 isoform X1 [K11218; EC 2.7.10.2]
- STAT5A (108518319): LOW QUALITY PROTEIN: signal transducer and activator of transcription 5A [K11223]
- 108518352: LOW QUALITY PROTEIN: signal transducer and activator of transcription 5B-like [K11224]
- BAK1 (108516259): bcl-2 homologous antagonist/killer [K14021]
- EML4 (108513214): echinoderm microtubule-associated protein-like 4 [K15420]
- E2F1 (108533038): LOW QUALITY PROTEIN: transcription factor E2F1 [K17454]
- PRKCB (108538857): protein kinase C beta type [K19662; EC 2.7.11.13]
- PRKCG (108529452): protein kinase C gamma type [K19663; EC 2.7.11.13]

This pathway is Non-small cell lung cancer - Rhinopithecus bieti (black snub-nosed monkey).
KEGG pathway rbb05223
Class: Human Diseases > Cancer: specific types

Lung cancer is a leading cause of cancer death among men and women in industrialized countries. Non-small-cell lung cancer (NSCLC) accounts for approximately 85% of lung cancer and represents a heterogeneous group of cancers, consisting mainly of squamous cell (SCC), adeno (AC) and large-cell carcinoma. Molecular mechanisms altered in NSCLC include activation of oncogenes, such as K-RAS, EGFR and EML4-ALK, and inactivation of tumorsuppressor genes, such as p53, p16INK4a, RAR-beta, and RASSF1. Point mutations within the K-RAS gene inactivate GTPase activity and the p21-RAS protein continuously transmits growth signals to the nucleus. Mutations or overexpression of EGFR leads to a proliferative advantage. EML4-ALK fusion leads to constitutive ALK activation, which causes cell proliferation, invasion, and inhibition of apoptosis. Inactivating mutation of p53 can lead to more rapid proliferation and reduced apoptosis. The protein encoded by the p16INK4a inhibits formation of CDK-cyclin-D complexes by competitive binding of CDK4 and CDK6. Loss of p16INK4a expression is a common feature of NSCLC. RAR-beta is a nuclear receptor that bears vitamin-A-dependent transcriptional activity. RASSF1A is able to form heterodimers with Nore-1, an RAS effector.Therefore loss of RASSF1A might shift the balance of RAS activity towards a growth-promoting effect.
